MapMan bin: RNA biosynthesis > RNA polymerase II-dependent transcription > transcription initiation > TFIIh basal transcription factor complex > core module > component TFB2
Species: Secale cereale
Database: MapMan bin assignment (PLAZA 5.0)
Identifier: 15.3.3.5.1.5
Parent bin: RNA biosynthesis > RNA polymerase II-dependent transcription > transcription initiation > TFIIh basal transcription factor complex > core module

Genes assigned to this bin (3):
- GWHGASIY011969
- GWHGASIY011971
- GWHGASIY021917
